TRNA-queuosine biosynthesis in Thioflexithrix psekupsensis

Class: tRNA modification. Proteins placed by automatic annotation (unreviewed entries).

Member: preQ1 synthase (EC 1.7.1.13). Genes: queF (TPSD3_01785, A0A251XBI9)
  7-aminomethyl-7-carbaguanine + 2 NADP(+) = 7-cyano-7-carbaguanine + 2 NADPH + 3 H(+) [RHEA:13409]
Member: tRNA-guanosine(34) preQ1 transglycosylase (EC 2.4.2.29). Genes: tgt (TPSD3_10230, A0A251X6M2)
  7-aminomethyl-7-carbaguanine + guanosine(34) in tRNA = 7-aminomethyl-7-carbaguanosine(34) in tRNA + guanine [RHEA:24104]
Member: S-adenosylmethionine:tRNA ribosyltransferase-isomerase (EC 2.4.99.17). Genes: queA (TPSD3_14150, A0A251X5J5)
  7-aminomethyl-7-carbaguanosine(34) in tRNA + S-adenosyl-L-methionine = epoxyqueuosine(34) in tRNA + adenine + L-methionine + 2 H(+) [RHEA:32155]
Member: epoxyqueuosine reductase (EC 1.17.99.6). Genes: queG (TPSD3_06410, A0A251X8G7)
  epoxyqueuosine(34) in tRNA + AH2 = queuosine(34) in tRNA + A + H2O [RHEA:32159]
